Organism: Marinoscillum furvescens DSM 4134. Proteins placed by automatic annotation (unreviewed entries).

Sub-pathway: D-alanine from L-alanine
Step 1 of 1: alanine racemase (EC 5.1.1.1). Genes: C7460_115115 (A0A3D9L0F5), C7460_10918 (A0A3D9L4A5), C7460_10647 (A0A3D9L585)
  L-alanine = D-alanine [RHEA:20249]

Pathway: D-alanine biosynthesis (amino-acid biosynthesis) in Marinoscillum furvescens DSM 4134.
